Organism: Sorghum bicolor

Inferred computationally, by protein orthology, from the curated rice pathway; names of forms and residue numbers follow that pathway's proteins.

Steps (the source gives no order; links and order are inferred where one step's product is used by another):

(1) Phosphorylation of FD1
FD1:CIPK3 => Phosphorylated FD1:CIPK3
Location: nucleoplasm
Catalyst: LOC8084962, protein serine/threonine kinase activity (EC 2.7.11.-)
Where:
  FD1:CIPK3 = complex of LOC8084962, LOC8063325
  Phosphorylated FD1:CIPK3 = complex of LOC8084962, phospho-SORBI_3002G280800 (LOC8063325)
  phospho-SORBI_3002G280800 (LOC8063325): with phosphorylated residue
Leads to: step 2

(2) Release of phosphorylated FD1
Phosphorylated FD1:CIPK3 => phospho-SORBI_3002G280800 (LOC8063325)
Location: nucleoplasm
Leads to: step 5, step 6

(3) Translocation of Hd3a:14-3-3 tetramer
Hd3a:GF14C heterotetramer [cytosol] => Hd3a:14-3-3 tetramer [nucleoplasm]
Where:
  Hd3a:GF14C heterotetramer = complex of 2 LOC110436948, 2 LOC8069174
  Hd3a:14-3-3 tetramer = complex of 2 LOC8069174, 2 LOC110436948
Leads to: step 5, step 6

(4) Translocation of RFT1:14-3-3 tetramer
Hd3a:GF14C heterotetramer [cytosol] => Hd3a:14-3-3 tetramer [nucleoplasm]
Leads to: step 5, step 6

(5) Formation of FAC (Hd3a:14-3-3:FD1)
2 phospho-SORBI_3002G280800 (LOC8063325) + Hd3a:14-3-3 tetramer => FAC (Hd3a:14-3-3:FD1)
Location: nucleoplasm
Where:
  FAC (Hd3a:14-3-3:FD1) = complex of 2 phospho-SORBI_3002G280800 (LOC8063325), Hd3a:14-3-3 tetramer
Leads to: step 7

(6) Formation of FAC (RFT1:14-3-3:FD1)
Hd3a:14-3-3 tetramer + 2 phospho-SORBI_3002G280800 (LOC8063325) => FAC (Hd3a:14-3-3:FD1)
Location: nucleoplasm
Leads to: step 7

(7) Expression of MADS15
Outputs: LOC8054531
Location: nucleoplasm
Activators (+): FAC (Hd3a:14-3-3:FD1)

(8) Expression of MADS14
Outputs: LOC8085925
Location: nucleoplasm

Members (6): LOC110436948, LOC8054531, LOC8063325, LOC8069174, LOC8084962, LOC8085925

Pathway: Transition from vegetative to reproductive shoot apical meristem
Plant Reactome R-SBI-8934257; GO: inflorescence development (GO:0010229)

Parent pathway: Inflorescence development